Amino acid metabolism > biosynthesis > aspartate family > aspartate-derived amino acids > lysine > hydroxy-tetrahydrodihydrodipicolinate reductase
Triticum turgidum, MapMan bin assignment (PLAZA 5.0)

Identifier: 4.1.2.2.3.2
Parent bin: Amino acid metabolism > biosynthesis > aspartate family > aspartate-derived amino acids > lysine

Genes assigned to this bin (4):
TRITD1Av1G042200, TRITD1Bv1G045390, TRITD4Av1G032800, TRITD4Bv1G137130
